A KEGG organism pathway
Organism: Capilliphycus salinus (Prokaryotes > Bacteria > Cyanobacteriota > Capilliphycus)
Derived from the reference map by orthology, which does not show that the pathway is active here.
Only part of this genome's gene assignments is listed here.

Reactions
- Glycerone phosphate => D-Glyceraldehyde 3-phosphate. D-Glyceraldehyde 3-phosphate <=> Glycerone phosphate (R01015, EC 5.3.1.1). Catalysed by triosephosphate isomerase (TIM): tpiA (ACL6C3_21735).

Name of this pathway: Inositol phosphate metabolism - Capilliphycus salinus
KEGG pathway csau00562
Class: Metabolism > Carbohydrate metabolism
